Organism: Aequorivita aquimaris. Proteins placed by automatic annotation (unreviewed entries).

Sub-pathway: D-glyceraldehyde 3-phosphate and beta-D-fructose 6-phosphate from D-ribose 5-phosphate and D-xylulose 5-phosphate (non-oxidative stage)
Step 2 of 3: transaldolase (EC 2.2.1.2). Genes: tal (LS48_05430, A0A137RIG2)
  D-sedoheptulose 7-phosphate + D-glyceraldehyde 3-phosphate = D-erythrose 4-phosphate + beta-D-fructose 6-phosphate [RHEA:17053]

Pathway: pentose phosphate pathway (carbohydrate degradation) in Aequorivita aquimaris.
